Organism: Homo sapiens

Components:
1. RNF43 (E3 ubiquitin-protein ligase RNF43, UniProt Q68DV7)
2. SCYL1 (N-terminal kinase-like protein, UniProt Q96KG9)

hu.MAP: huMAP3_14089.1
Evidence: machine learning method evidence used in automatic assertion (ECO:0008004)

Complex: Predicted complex RNF43-SCYL1
Complex Portal accession: CPX-24874